trehalose biosynthesis I

Organism: Prunus persica
Source: PpersicaCyc enzyme list, placed on PMN pathways by enzyme name (computationally predicted pathway/genome database)

Reaction steps:
1. UDP-α-D-glucose + D-glucopyranose 6-phosphate => α,α-trehalose 6-phosphate + UDP + H+ (EC 2.4.1.15; TREHALOSE6PSYN-RXN)
   enzyme: trehalose-6-phosphate synthase, encoded by Prupe.4G067300, Prupe.1G095500, Prupe.1G334900, Prupe.5G176400, Prupe.5G031500, Prupe.4G071400, Prupe.4G155900, Prupe.3G113100, Prupe.1G256200
2. α,α-trehalose 6-phosphate + H2O => α,α-trehalose + phosphate (EC 3.1.3.12; TREHALOSEPHOSPHA-RXN)
   enzyme: trehalose-6-phosphate phosphatase, encoded by Prupe.2G277800, Prupe.1G095500, Prupe.1G334900, Prupe.6G182400, Prupe.5G031500, Prupe.2G308300, Prupe.5G075400, Prupe.1G513800, Prupe.3G113100

Genes (14): Prupe.4G067300, Prupe.1G095500, Prupe.1G334900, Prupe.5G176400, Prupe.5G031500, Prupe.4G071400, Prupe.4G155900, Prupe.3G113100, Prupe.1G256200, Prupe.2G277800, Prupe.6G182400, Prupe.2G308300, Prupe.5G075400, Prupe.1G513800

Identifier: TRESYN-PWY
Synonyms: trehalose biosynthesis
Pathway class: Trehalose Biosynthesis
Linked pathways: α,α-trehalose -> trehalose degradation II (cytosolic)
Evidence in the reference record: experimental

Summary (from the reference record of this pathway):
General Information: α,α-trehalose is a disaccharide widespread among microorganisms and invertebrates [PMID 4377836], where it plays a role in stress protection, particularly with regard to desiccation, freezing, and heat stress [PMID 2256682, 9302019]. Until recently, it was thought that plants did not produce trehalose. However, using GC-MS and NMR analysis, trehalose was shown to be produced in Arabidopsis [PMID 11520870]. In fact, an Arabidopsis mutant with a T-DNA insertion disrupting AtTPS1 is embryo lethal, indicating that trehalose synthesis plays an essential role in plants [PMID 11851922]. The biosynthesis pathway is the same for all species and comprises two steps: the formation of α,α-trehalose 6-phosphate from glucose and glucose 6-phosphate by a trehalose-6-phosphate synthase (TPS) and the conversion of this compound into trehalose by a trehalose-phosphatase (TPP). In Arabidopsis, a large number of genes were shown to be structurally related to both TPSs and TPPs [PMID 11701378], however, only a handful have been shown so far to possess those activities [PMID 11520870].
